Pathway: Cysteine and methionine metabolism - Aquirhabdus parva
KEGG pathway mbah00270
Organism: Aquirhabdus parva (Prokaryotes > Bacteria > other Gammaproteobacteria > Aquirhabdus)
Projected from a reference pathway through KEGG orthologs, so not all of it need apply to this organism.
Class: Metabolism > Amino acid metabolism

Cysteine and methionine are sulfur-containing amino acids. Cysteine is synthesized from serine through different pathways in different organism groups. In bacteria and plants, cysteine is converted from serine (via acetylserine) by transfer of hydrogen sulfide. In animals, methionine-derived homocysteine is used as sulfur source and its condensation product with serine (cystathionine) is converted to cysteine. Cysteine is metabolized to pyruvate in multiple routes. Methionine is an essential amino acid, which animals cannot synthesize. In bacteria and plants, methionine is synthesized from aspartate. S-Adenosylmethionine (SAM), synthesized from methionine and ATP, is a methyl group donor in many important transfer reactions including DNA methylation for regulation of gene expression. SAM may also be used to regenerate methionine in the methionine salvage pathway.

Cysteine biosynthesis, serine => cysteine (module M00021, complete in this genome):
1) L-Serine <=> O-Acetyl-L-serine. L-Serine + Acetyl-CoA <=> O-Acetyl-L-serine + CoA (R00586, EC 2.3.1.30). Catalysed by serine O-acetyltransferase: HYN46_02995, cysE (HYN46_06485).
2) O-Acetyl-L-serine + Hydrogen sulfide => L-Cysteine. O-Acetyl-L-serine + Hydrogen sulfide <=> L-Cysteine + Acetate (R00897, EC 2.5.1.47). Catalysed by cysteine synthase: cysK (HYN46_11805).

Methionine biosynthesis, aspartate => homoserine => methionine (module M00017, partly present):
1) L-Aspartate => 4-Phospho-L-aspartate. ATP + L-Aspartate <=> ADP + 4-Phospho-L-aspartate (R00480, EC 2.7.2.4). Catalysed by aspartate kinase: HYN46_08440.
2) 4-Phospho-L-aspartate => L-Aspartate 4-semialdehyde. L-Aspartate 4-semialdehyde + Orthophosphate + NADP+ <=> 4-Phospho-L-aspartate + NADPH + H+ (R02291, EC 1.2.1.11). Catalysed by aspartate-semialdehyde dehydrogenase: asd (HYN46_10580).
3) L-Aspartate 4-semialdehyde <=> L-Homoserine. L-Homoserine + NAD+ <=> L-Aspartate 4-semialdehyde + NADH + H+ (R01773, EC 1.1.1.3). Catalysed by homoserine dehydrogenase: HYN46_01390. Alternatively: L-Homoserine + NADP+ <=> L-Aspartate 4-semialdehyde + NADPH + H+ (R01775, EC 1.1.1.3). Catalysed by homoserine dehydrogenase: HYN46_01390.
4) L-Homoserine <=> O-Succinyl-L-homoserine. Succinyl-CoA + L-Homoserine <=> CoA + O-Succinyl-L-homoserine (R01777, EC 2.3.1.46). Catalysed by homoserine O-acetyltransferase/O-succinyltransferase: HYN46_00700.
5) O-Succinyl-L-homoserine => L-Cystathionine. Reaction R03260. No gene is listed for this step.
6) From the product of step 3: L-Homoserine => O-Phospho-L-homoserine. Reaction R01771. No gene is listed for this step.
7) O-Phospho-L-homoserine => L-Cystathionine. Reaction R13363. No gene is listed for this step.
8) L-Cystathionine => L-Homocysteine. L-Cystathionine + H2O <=> L-Homocysteine + Ammonia + Pyruvate (R01286, EC 4.4.1.13). Catalysed by cysteine-S-conjugate beta-lyase: HYN46_04985.
9) L-Homocysteine => L-Methionine. 5-Methyltetrahydrofolate + L-Homocysteine <=> Tetrahydrofolate + L-Methionine (R00946, EC 2.1.1.13). Catalysed by 5-methyltetrahydrofolate--homocysteine methyltransferase: HYN46_04205. Alternatively: 5-Methyltetrahydropteroyltri-L-glutamate + L-Homocysteine <=> Tetrahydropteroyltri-L-glutamate + L-Methionine (R04405, EC 2.1.1.14). Catalysed by 5-methyltetrahydropteroyltriglutamate--homocysteine methyltransferase: HYN46_14655.

Methionine degradation (module M00035, partly present):
1) L-Methionine => S-Adenosyl-L-methionine. Orthophosphate + Diphosphate + S-Adenosyl-L-methionine <=> ATP + L-Methionine + H2O (R00177, EC 2.5.1.6). Catalysed by S-adenosylmethionine synthetase: HYN46_06605.
2) S-Adenosyl-L-methionine => S-Adenosyl-L-homocysteine. S-Adenosyl-L-methionine + DNA cytosine <=> S-Adenosyl-L-homocysteine + 5-Methylcytosine in DNA (R04858, EC 2.1.1.37). Catalysed by DNA (cytosine-5)-methyltransferase 1: HYN46_16855, HYN46_17100.
3) S-Adenosyl-L-homocysteine => L-Homocysteine. S-Adenosyl-L-homocysteine + H2O <=> Adenosine + L-Homocysteine (R00192, EC 3.13.2.1). Catalysed by adenosylhomocysteinase: HYN46_09250.
4) L-Serine + L-Homocysteine => L-Cystathionine. Reaction R01290. No gene is listed for this step.

Further reactions:
  S-Adenosyl-L-methionine => S-Adenosylmethioninamine. S-Adenosyl-L-methionine + H+ <=> S-Adenosylmethioninamine + CO2 (R00178, EC 4.1.1.50). Catalysed by S-adenosylmethionine decarboxylase: speD (HYN46_10355).
  S-Adenosylmethioninamine => 5'-Methylthioadenosine. S-Adenosylmethioninamine + Putrescine <=> 5'-Methylthioadenosine + Spermidine (R01920, EC 2.5.1.16). Catalysed by spermidine synthase: HYN46_10365.
  5'-Methylthioadenosine => 5-Methylthio-D-ribose. 5'-Methylthioadenosine + H2O <=> Adenine + 5-Methylthio-D-ribose (R01401, EC 3.2.2.9). Catalysed by adenosylhomocysteine nucleosidase: HYN46_11890.
  5'-Methylthioadenosine => S-Methyl-5-thio-D-ribose 1-phosphate. 5'-Methylthioadenosine + Orthophosphate <=> Adenine + S-Methyl-5-thio-D-ribose 1-phosphate (R01402, EC 2.4.2.28). Catalysed by purine-nucleoside/S-methyl-5'-thioadenosine phosphorylase / adenosine deaminase: pgeF (HYN46_04745).
  2-Hydroxy-3-keto-5-methylthiopentenyl-1-phosphate => 1,2-Dihydroxy-5-(methylthio)pent-1-en-3-one. 2-Hydroxy-3-keto-5-methylthiopentenyl-1-phosphate + H2O <=> 1,2-Dihydroxy-5-(methylthio)pent-1-en-3-one + Orthophosphate (R07394, EC 3.1.3.87). Catalysed by 2-hydroxy-3-keto-5-methylthiopentenyl-1-phosphate phosphatase: HYN46_05910.
  S-Adenosyl-L-homocysteine => S-Ribosyl-L-homocysteine. S-Adenosyl-L-homocysteine + H2O <=> S-Ribosyl-L-homocysteine + Adenine (R00194, EC 3.2.2.9). Catalysed by adenosylhomocysteine nucleosidase: HYN46_11890.
  Methanethiol => L-Methionine. O-Acetyl-L-homoserine + Methanethiol <=> L-Methionine + Acetate (R00651, EC 2.5.1.49). Catalysed by O-acetylhomoserine (thiol)-lyase: HYN46_11800.
  L-Homoserine => O-Acetyl-L-homoserine. Acetyl-CoA + L-Homoserine <=> CoA + O-Acetyl-L-homoserine (R01776, EC 2.3.1.31). Catalysed by homoserine O-acetyltransferase/O-succinyltransferase: HYN46_00700.
  O-Acetyl-L-homoserine => L-Homocysteine. O-Acetyl-L-homoserine + Hydrogen sulfide <=> L-Homocysteine + Acetate (R01287, EC 2.5.1.49). Catalysed by O-acetylhomoserine (thiol)-lyase: HYN46_11800.
  O-Acetyl-L-homoserine => L-Homocysteine. O-Acetyl-L-homoserine + Thiosulfate + Thioredoxin + H+ <=> L-Homocysteine + Sulfite + Thioredoxin disulfide + Acetate (R02026). Catalysed by O-acetylhomoserine (thiol)-lyase: HYN46_11800.
  2-Oxobutanoate <=> (S)-2-Aminobutanoate. (S)-2-Aminobutanoate + 2-Oxoglutarate <=> 2-Oxobutanoate + L-Glutamate (R10991, EC 2.6.1.42). Catalysed by branched-chain amino acid aminotransferase: HYN46_09790.
  (S)-2-Aminobutanoate => gamma-L-Glutamyl-L-2-aminobutyrate. ATP + L-Glutamate + (S)-2-Aminobutanoate <=> ADP + Orthophosphate + gamma-L-Glutamyl-L-2-aminobutyrate (R10993, EC 6.3.2.2). Catalysed by glutamate---cysteine ligase: HYN46_15895.
  gamma-L-Glutamyl-L-2-aminobutyrate => Ophthalmate. ATP + gamma-L-Glutamyl-L-2-aminobutyrate + Glycine <=> ADP + Orthophosphate + Ophthalmate (R10994, EC 6.3.2.3). Catalysed by glutathione synthase: HYN46_01000.
  O-Succinyl-L-homoserine => L-Homocysteine. O-Succinyl-L-homoserine + Hydrogen sulfide <=> L-Homocysteine + Succinate (R01288, EC 2.5.1.-). Catalysed by O-succinylhomoserine sulfhydrylase: HYN46_07920.
  L-Cysteine <=> Pyruvate. L-Cysteine + H2O <=> Hydrogen sulfide + Pyruvate + Ammonia (R00782, EC 4.4.1.13). Catalysed by cysteine-S-conjugate beta-lyase: HYN46_04985.
  3-Sulfino-L-alanine => 3-Sulfinylpyruvate. 3-Sulfino-L-alanine + 2-Oxoglutarate <=> 3-Sulfinylpyruvate + L-Glutamate (R02619, EC 2.6.1.1). Catalysed by aspartate aminotransferase: HYN46_09080.
  Mercaptopyruvate => Pyruvate. Mercaptopyruvate + Thioredoxin <=> Hydrogen sulfide + Pyruvate + Thioredoxin disulfide (R03105, EC 2.8.1.2). Catalysed by thiosulfate/3-mercaptopyruvate sulfurtransferase: HYN46_05265.
  L-Cysteine <=> Mercaptopyruvate. L-Cysteine + 2-Oxoglutarate <=> Mercaptopyruvate + Glutamate (R00896, EC 2.6.1.1). Catalysed by aspartate aminotransferase: HYN46_09080.
  L-Cysteate <=> 3-Sulfopyruvate. L-Cysteate + 2-Oxoglutarate <=> 3-Sulfopyruvate + L-Glutamate (R02433, EC 2.6.1.1). Catalysed by aspartate aminotransferase: HYN46_09080.
  L-Cysteine <=> D-Cysteine (R00903, EC 5.1.1.10). Catalysed by amino-acid racemase: HYN46_07980.
  L-Cystine => Thiocysteine. L-Cystine + H2O <=> Pyruvate + Ammonia + Thiocysteine (R02408, EC 4.4.1.13). Catalysed by cysteine-S-conjugate beta-lyase: HYN46_04985.
  O-Phospho-L-serine <=> 3-Phosphonooxypyruvate. O-Phospho-L-serine + 2-Oxoglutarate <=> 3-Phosphonooxypyruvate + L-Glutamate (R04173, EC 2.6.1.52). Catalysed by phosphoserine aminotransferase: HYN46_08550.
  3-Phosphonooxypyruvate <=> 3-Phospho-D-glycerate. 3-Phospho-D-glycerate + NAD+ <=> 3-Phosphonooxypyruvate + NADH + H+ (R01513, EC 1.1.1.95). Catalysed by D-3-phosphoglycerate dehydrogenase / 2-oxoglutarate reductase: HYN46_03165.
  O-Phospho-L-serine => L-Cysteine. O-Phospho-L-serine + Hydrogen sulfide <=> L-Cysteine + Orthophosphate (R07274, EC 2.5.1.47). Catalysed by cysteine synthase: cysK.
  1-Aminocyclopropane-1-carboxylate => 2-Oxobutanoate. 1-Aminocyclopropane-1-carboxylate + H2O <=> 2-Oxobutanoate + Ammonia (R00997, EC 3.5.99.7). Catalysed by 1-aminocyclopropane-1-carboxylate deaminase: HYN46_02110.
  O-Acetyl-L-serine => S-Sulfo-L-cysteine. O-Acetyl-L-serine + Thiosulfate <=> S-Sulfo-L-cysteine + Acetate (R03132, EC 2.5.1.144). Catalysed by S-sulfo-L-cysteine synthase (O-acetyl-L-serine-dependent): HYN46_00805.
  (2R)-3-Sulfolactate <=> 3-Sulfopyruvate. (2R)-3-Sulfolactate + NAD+ <=> 3-Sulfopyruvate + NADH + H+ (R07136, EC 1.1.1.37). Catalysed by malate dehydrogenase: HYN46_11120.

Modules complete in this genome:
  Cysteine biosynthesis, serine => cysteine (M00021)
